A KEGG organism pathway
Organism: Sardina pilchardus (sardine) (Eukaryotes > Animals > Fishes > other Teleostei)
Projected from a reference pathway through KEGG orthologs, so not all of it need apply to this organism.

Interactions and regulation (reference wiring, genes placed by orthology)
  Key: -> activation, -| inhibition, => induced expression, =| repressed expression, --- binding, -+- dissociation, ..> indirect effect, -/- lost interaction, ... state change.
  trh -> trhrb group (trhrb, trhra, trhr2, 134088261 [TRHR])
  trhrb group -> gna11b group (gna11b, gnb1b, gnb2, gnb3b, gnb5a, gnb5b, gng3, gng5, gng7, gng8, gng10, gng12b, gng13b, gng13a, gngt1, gngt2b, 134100460 [GNAQ], 134087375 [GNB1], 134064208 [GNG4], si:dkey-204f11.64, si:ch211-286b5.5, 134070659 [GNG12])
  gna11b group -> plcb3 group (plcb3, plcb2, plcb1, plcb4a, plcb1l, 134097887 [PLCB])
  nppa -> npr1a/npr1b; npr3
  npr1a/npr1b -> 3',5'-Cyclic GMP
  3',5'-Cyclic GMP -> prkg1b group (prkg1b, prkg1l, prkg2, prkg3, 134064154 [PRKG1], 134100645 [PRKG1], 134064382 [PRKG2])
  npr3 -> gnai1 group (gnai1, gnai3, gnai2b, gnaia, gnao1a, gnao1b, gnb1b, gnb2, gnb3b, gnb5a, gnb5b, gng3, gng5, gng7, gng8, gng10, gng12b, gng13b, gng13a, gngt1, gngt2b, 134091803 [GNAI], 134087375 [GNB1], 134064208 [GNG4], si:dkey-204f11.64, si:ch211-286b5.5, 134070659 [GNG12])
  gnai1 group -| adcy1a group (adcy1a, adcy2b, adcy2a, adcy3a, adcy5, adcy6a, adcy6b, adcy7, adcy8, 134099610 [ADCY1], 134098509 [ADCY3], si:ch211-132f19.7, si:dkey-206f10.1)
  adcy1a group -> 3',5'-Cyclic AMP
  3',5'-Cyclic AMP -> prkacbb/prkacaa/prkacba
  Urodilatin -> npr3; npr1a/npr1b
  ghrh -> ghrhrl
  ghrhrl -> gnas group (gnas, gnb1b, gnb2, gnb3b, gnb5a, gnb5b, gng3, gng5, gng7, gng8, gng10, gng12b, gng13b, gng13a, gngt1, gngt2b, 134076387 [GNAS], 134087375 [GNB1], 134064208 [GNG4], si:dkey-204f11.64, si:ch211-286b5.5, 134070659 [GNG12])
  gnas group -> adcy1a group
  sst5/sst1.1/sst1.2 -> sstr1b group (sstr1b, sstr1a, sst3b, 134076078 [SSTR3])
  sstr1b group -> gnai1 group
  gnrh3/gnrh2/134089486 [GNRH] -> gnrhr4/134082028 [GNRHR]/134095303 [GNRHR]
  gnrhr4/134082028 [GNRHR]/134095303 [GNRHR] -> gna11b group; gnas group
  crhb group (crhb, crha, ucn1, ucn3l) -> crhr1/crhr2/134077158 [CRHR1]
  crhr1/crhr2/134077158 [CRHR1] -> gna11b group; gnai1 group; gnas group
  nppal/nppc -> npr2/134060462 [NPR2]/134101624 [NPR2]; npr3
  npr2/134060462 [NPR2]/134101624 [NPR2] -> 3',5'-Cyclic GMP
  L-Noradrenaline/L-Adrenaline -> adra1aa group (adra1aa, adra1ab, adra1ba, adra1d, 134068739 [ADRA1B], 134066532 [ADRA1D]); adra2a group (adra2a, adra2b, adra2db, adra2da, adra2c, 134101484 [ADRA2B], 134060586 [ADRA2C]); adrb1 group (adrb1, adrb2b, adrb3a, 134092448 [ADRB2], 134101389 [ADRB3])
  adrb1 group -> gnas group; gnai1 group
  adra2a group -> gnai1 group
  adra1aa group -> gna11b group
  prlh2 -> prlh2r group (prlh2r, prlhr2a, prlhr2b, si:dkey-202l22.3)
  prlh2r group -> gna11b group; gnai1 group
  hcrtr2 -> gna11b group; gnas group
  agt -> agtr1b/agtr1a; agtr2/134068536 [AGTR2]
  agtr2/134068536 [AGTR2] -> gnai1 group
  gnai1 group -> nos1
  agtr1b/agtr1a -> gna11b group
  hamp -| slc40a1/si:ch211-254p10.2
  Dopamine -> drd1a group (drd1a, drd1b, drd5a, drd6b, 134063994 [DRD5], 134064533 [DRD5]); drd2a group (drd2a, drd2b, drd2l, drd3, drd4-rs, drd4a, drd4b); the complex of drd1a/drd1b + drd2a/drd2b/drd2l
  drd2a group -> gnai1 group
  drd1a group -> gnas group
  drd1a/drd1b -> gna11b group
  drd1a/drd1b --- drd2a/drd2b/drd2l
  oxt -> oxtrb/oxtra
  oxtrb/oxtra -> gna11b group
  134100449 [AVP] -> avpr2ab group (avpr2ab, avpr2b.1, 134061693 [AVPR2], 134061696 [AVPR2], 134087639 [AVPR2])
  avpr2ab group -> gna11b group
  mchr1b group (mchr1b, mchr1a, mchr2b, mchr2a) -> gna11b group; gnai1 group
  igf1/igf2b/134095408 [IGF2] -> igf1ra/134068734 [IGF1R]
  igf1ra/134068734 [IGF1R] -> irs1 group (irs1, irs4b, irs2b, irs4a)
  irs1 group -> pik3cd group (pik3cd, pik3cb, pik3ca, pik3r2, pik3r1, pik3r3b, zgc:158659, 134058325 [PIK3R1_2_3], 134102423 [PIK3R1_2_3])
  134079797 [INS] -> insra/insrb
  insra/insrb -> irs1 group
  gcgb/134071036 [GCG] -> gcgrb/gcgra/134069680 [GCGR]
  gcgrb/gcgra/134069680 [GCGR] -> gnas group; gna11b group
  pdyn -> oprd1a group (oprd1a, oprd1b, oprk1, oprm1, oprl1, 134065988 [OPRK1], 134086965 [OPRL1])
  oprd1a group -> gna11b group; gnai1 group
  cga/134060208 [CGA] -> tshr
  tshr -> gnas group; gna11b group
  gh1/smtla -> ghra/134071343 [GHR]
  ghra/134071343 [GHR] -> jak2a
  jak2a -> stat5a/134069610 [STAT5B]
  beta-Endorphin -> oprd1a group
  134061761 [IAPP] -> calcr
  calcr -> gnas group
  epoa -> epor
  epor -> jak2a
  ghrl -> ghsrb/ghsra/134060155 [GHSR]
  ghsrb/ghsra/134060155 [GHSR] -> gnas group; gna11b group
  cga/134060208 [CGA] -> fshr
  fshr -> gnas group
  3',5'-Cyclic AMP -> rapgef4a/134079149 [RAPGEF3]/134071435 [RAPGEF4]
  lhb/cga/134060208 [CGA] -> lhcgr/134063545 [LHCGR]
  lhcgr/134063545 [LHCGR] -> gnas group; gna11b group
  alpha-Melanotropin/beta-Melanotropin/gamma-Melanotropin -> mc2r group (mc2r, mc3r, mc4r, 134065917 [MC4R])
  mc2r group -> gnas group; gnai1 group; gna11b group
  Corticotropin -> mc2r group
  134087103 [GUCA2]/si:ch211-220m17.5/134092305 [GUCA2] -> gucy2cb/gucy2ca
  gucy2cb/gucy2ca -> 3',5'-Cyclic GMP
  ccka/134072895 [CCK] -> cckar/cckbrb/134071737 [CCKAR]
  cckar/cckbrb/134071737 [CCKAR] -> gna11b group; gna12a group (gna12a, gna13a, gna13b, gnb1b, gnb2, gnb3b, gnb5a, gnb5b, gng3, gng5, gng7, gng8, gng10, gng12b, gng13b, gng13a, gngt1, gngt2b, 134089308 [GNA12], 134087375 [GNB1], 134064208 [GNG4], si:dkey-204f11.64, si:ch211-286b5.5, 134070659 [GNG12])
  gip -> gipr
  gipr -> gnas group
  prl2/134094402 [PRL] -> prlra
  prlra -> jak2a
  jak2a -> stat3/stat5a/134069610 [STAT5B]
  Triiodothyronine -> thrb
  vip/vipb -> vipr1b group (vipr1b, ghrhr2, vipr1a, ghrhra)
  vipr1b group -> gnas group; gnai1 group; gna11b group
  calca/134094183 [CALC] -> calcr
  calcr -> gnai1 group; gna11b group
  Triiodothyronine -> itgav group (itgav, itgb3a, 134099731 [ITGAV], 134069803 [ITGB3])
  itgav group -> plcb3 group; src/134093087 [SRC]
  Thyroxine -> itgav group
  Calcitonin gene-related peptide 1/Calcitonin gene-related peptide 2 -> calcr
  Estradiol-17beta -> esr1/esr2a/134067777 [ESR2]; gper1/134069589 [GPER1]
  gper1/134069589 [GPER1] -> gnas group
  esr1/esr2a/134067777 [ESR2] -> src/134093087 [SRC]
  src/134093087 [SRC] -> pik3cd group
  smad1/smad5/smad9 -> smad4a group (smad4a, smad10a, smad10b, smad4b)
  pth1b -> pth3r/pth1r
  pth3r/pth1r -> gna11b group; gnas group
  adipoqa/adipoqb -> adipor2/adipor1b/adipor1a
  adipor2/adipor1b/adipor1a -> appl1
  appl1 -> stk11
  lepb/lepa -> lepr
  lepr -> jak2a
  thpo -> mpl
  mpl -> jak2a

Genes
  zgc:158659 (134059974): phosphatidylinositol-4,5-bisphosphate 3-kinase catalytic subunit alpha/beta/delta [K00922; EC 2.7.1.153]
  pik3cd (134088126): phosphatidylinositol-4,5-bisphosphate 3-kinase catalytic subunit alpha/beta/delta [K00922; EC 2.7.1.153]
  pik3cb (134099082): phosphatidylinositol-4,5-bisphosphate 3-kinase catalytic subunit alpha/beta/delta [K00922; EC 2.7.1.153]
  pik3ca (134101825): phosphatidylinositol-4,5-bisphosphate 3-kinase catalytic subunit alpha/beta/delta [K00922; EC 2.7.1.153]
  dio1 (134102300): type I thyroxine 5'-deiodinase [K01562; EC 1.21.99.4]
  134058325: phosphoinositide-3-kinase regulatory subunit alpha/beta/delta [K02649]
  pik3r2 (134069403): phosphoinositide-3-kinase regulatory subunit alpha/beta/delta [K02649]
  pik3r1 (134101376): phosphoinositide-3-kinase regulatory subunit alpha/beta/delta [K02649]
  pik3r3b (134101845): phosphoinositide-3-kinase regulatory subunit alpha/beta/delta [K02649]
  134102423: phosphoinositide-3-kinase regulatory subunit alpha/beta/delta [K02649]
  adra1aa (134088442): adrenergic receptor alpha-1A [K04135]
  adra1ab (134101213): adrenergic receptor alpha-1A [K04135]
  134068739: adrenergic receptor alpha-1B [K04136]
  adra1ba (134079862): adrenergic receptor alpha-1B [K04136]
  134066532: adrenergic receptor alpha-1D [K04137]
  adra1d (134075143): adrenergic receptor alpha-1D [K04137]
  adra2a (134080087): adrenergic receptor alpha-2A [K04138]
  adra2b (134089538): adrenergic receptor alpha-2B [K04139]
  134101484: adrenergic receptor alpha-2B [K04139]
  134060586: adrenergic receptor alpha-2C [K04140]
  adra2db (134080780): adrenergic receptor alpha-2C [K04140]
  adra2da (134096110): adrenergic receptor alpha-2C [K04140]
  adra2c (134101053): adrenergic receptor alpha-2C [K04140]
  adrb1 (134069620): adrenergic receptor beta-1 [K04141]
  adrb2b (134080360): adrenergic receptor beta-2 [K04142]
  134092448: adrenergic receptor beta-2 [K04142]
  adrb3a (134088590): adrenergic receptor beta-3 [K04143]
  134101389: adrenergic receptor beta-3 [K04143]
  drd1a (134069023): dopamine receptor D1 [K04144]
  drd1b (134079601): dopamine receptor D1 [K04144]
  drd2a (134065948): dopamine receptor D2 [K04145]
  drd2b (134079463): dopamine receptor D2 [K04145]
  drd2l (134082380): dopamine receptor D2 [K04145]
  drd3 (134066111): dopamine receptor D3 [K04146]
  drd4-rs (134062306): dopamine receptor D4 [K04147]
  drd4a (134093486): dopamine receptor D4 [K04147]
  drd4b (134095661): dopamine receptor D4 [K04147]
  agtr1b (134066070): angiotensin II receptor type 1 [K04166]
  agtr1a (134101869): angiotensin II receptor type 1 [K04166]
  134068536: angiotensin II receptor type 2 [K04167]
  agtr2 (134080425): angiotensin II receptor type 2 [K04167]
  cckar (134060508): cholecystokinin A receptor [K04194]
  134071737: cholecystokinin A receptor [K04194]
  cckbrb (134078444): cholecystokinin A receptor [K04194]
  mc2r (134083349): melanocortin 2 receptor [K04200]
  mc3r (134087017): melanocortin 3 receptor [K04201]
  134065917: melanocortin 4 receptor [K04202]
  mc4r (134098194): melanocortin 4 receptor [K04202]
  oprd1a (134072687): delta-type opioid receptor [K04213]
  oprd1b (134083429): delta-type opioid receptor [K04213]
  oprk1 (134064214): kappa-type opioid receptor [K04214]
  134065988: kappa-type opioid receptor [K04214]
  oprm1 (134063749): mu-type opioid receptor [K04215]
  134086965: nociceptin receptor [K04216]
  oprl1 (134088174): nociceptin receptor [K04216]
  sstr1b (134059810): somatostatin receptor 1 [K04217]
  sstr1a (134067824): somatostatin receptor 1 [K04217]
  134076078: somatostatin receptor 3 [K04219]
  sst3b (134079080): somatostatin receptor 3 [K04219]
  134061693: arginine vasopressin receptor 2 [K04228]
  134061696: arginine vasopressin receptor 2 [K04228]
  134087639: arginine vasopressin receptor 2 [K04228]
  avpr2ab (134088239): arginine vasopressin receptor 2 [K04228]
  avpr2b.1 (134092154): arginine vasopressin receptor 2 [K04228]
  oxtrb (134092144): oxytocin receptor [K04229]
  oxtra (134092327): oxytocin receptor [K04229]
  hcrtr2 (134063579): hypocretin (orexin) receptor 2 [K04239]
  134069589: G-protein coupled estrogen receptor 1 [K04246]
  gper1 (134076305): G-protein coupled estrogen receptor 1 [K04246]
  fshr (134062311): follicle stimulating hormone receptor [K04247]
  134063545: lutropin-choriogonadotropic hormone receptor [K04248]
  lhcgr (134063725): lutropin-choriogonadotropic hormone receptor [K04248]
  tshr (134097431): thyrotropin receptor [K04249]
  134082028: gonadotropin-releasing hormone II receptor-like [K04280]
  gnrhr4 (134094428): gonadotropin releasing hormone receptor 4 [K04280]
  134095303: putative gonadotropin-releasing hormone II receptor [K04280]
  trhrb (134073188): thyrotropin-releasing hormone receptor [K04282]
  trhra (134082034): thyrotropin-releasing hormone receptor [K04282]
  134088261: thyrotropin-releasing hormone receptor [K04282]
  trhr2 (134094092): thyrotropin-releasing hormone receptor [K04282]
  134060155: growth hormone secretagogue receptor [K04284]
  ghsrb (134066575): growth hormone secretagogue receptor [K04284]
  ghsra (134100960): growth hormone secretagogue receptor [K04284]
  prlh2r (134067951): prolactin releasing hormone receptor [K04314]
  prlhr2a (134089408): prolactin releasing hormone receptor [K04314]
  si:dkey-202l22.3 (134099225): prolactin releasing hormone receptor [K04314]
  prlhr2b (134101205): prolactin releasing hormone receptor [K04314]
  mchr1b (134075904): melanin-concentrating hormone receptor 1 [K04320]
  mchr1a (134079594): melanin-concentrating hormone receptor 1 [K04320]
  prkacbb (134074172): (RefSeq) protein kinase, cAMP-dependent, catalytic, beta b isoform X1 [K04345; EC 2.7.11.11]
  prkacaa (134077568): (RefSeq) protein kinase, cAMP-dependent, catalytic, alpha, genome duplicate a isoform X1 [K04345; EC 2.7.11.11]
  prkacba (134101807): (RefSeq) protein kinase, cAMP-dependent, catalytic, beta a isoform X1 [K04345; EC 2.7.11.11]
  gna12a (134077374): guanine nucleotide-binding protein subunit alpha-12 [K04346]
  134089308: guanine nucleotide-binding protein subunit alpha-12 [K04346]
  134070659: guanine nucleotide-binding protein G(I)/G(S)/G(O) subunit gamma-12 [K04347]
  gng12b (134101655): guanine nucleotide-binding protein G(I)/G(S)/G(O) subunit gamma-12 [K04347]
  134071435: Rap guanine nucleotide exchange factor 4 [K04351]
  rapgef4a (134078135): Rap guanine nucleotide exchange factor 4 [K04351]
  jak2a (134100675): (RefSeq) tyrosine-protein kinase JAK2a isoform X1 [K04447; EC 2.7.10.2]
  smad4a (134071132): mothers against decapentaplegic homolog 4 [K04501]
  smad10a (134073216): mothers against decapentaplegic homolog 4 [K04501]
  smad10b (134082608): mothers against decapentaplegic homolog 4 [K04501]
  smad4b (134088817): mothers against decapentaplegic homolog 4 [K04501]
  134079797: insulin-like [K04526]
  insra (134075094): (RefSeq) insulin receptor a [K04527; EC 2.7.10.1]
  insrb (134102103): (RefSeq) insulin receptor b isoform X1 [K04527; EC 2.7.10.1]
  gnao1a (134094235): guanine nucleotide-binding protein G(o) subunit alpha [K04534]
  gnao1b (134095374): guanine nucleotide-binding protein G(o) subunit alpha [K04534]
  134087375: guanine nucleotide-binding protein G(I)/G(S)/G(T) subunit beta-1 [K04536]
  gnb1b (134093002): guanine nucleotide-binding protein G(I)/G(S)/G(T) subunit beta-1 [K04536]
  gnb2 (134080117): guanine nucleotide-binding protein G(I)/G(S)/G(T) subunit beta-2 [K04537]
  gnb5a (134094631): guanine nucleotide-binding protein subunit beta-5 [K04539]
  gnb5b (134095240): guanine nucleotide-binding protein subunit beta-5 [K04539]
  gng3 (134079844): guanine nucleotide-binding protein G(I)/G(S)/G(O) subunit gamma-3 [K04540]
  134064208: guanine nucleotide-binding protein G(I)/G(S)/G(O) subunit gamma-4 [K04541]
  gng5 (134070552): guanine nucleotide-binding protein G(I)/G(S)/G(O) subunit gamma-5 [K04542]
  si:dkey-204f11.64 (134077504): guanine nucleotide-binding protein G(I)/G(S)/G(O) subunit gamma-5 [K04542]
  si:ch211-286b5.5 (134083207): guanine nucleotide-binding protein G(I)/G(S)/G(O) subunit gamma-5 [K04542]
  gng7 (134071464): guanine nucleotide-binding protein G(I)/G(S)/G(O) subunit gamma-7 [K04543]
  gng8 (134092339): guanine nucleotide-binding protein G(I)/G(S)/G(O) subunit gamma-8 [K04544]
  gng10 (134100908): guanine nucleotide-binding protein G(I)/G(S)/G(O) subunit gamma-10 [K04545]
  gng13b (134076346): guanine nucleotide-binding protein G(I)/G(S)/G(O) subunit gamma-13 [K04547]
  gng13a (134080597): guanine nucleotide-binding protein G(I)/G(S)/G(O) subunit gamma-13 [K04547]
  gngt1 (134073053): guanine nucleotide-binding protein G(T) subunit gamma-T1 [K04548]
  gngt2b (134070270): guanine nucleotide-binding protein G(I)/G(S)/G(O) subunit gamma-T2 [K04549]
  calcr (134072733): calcitonin receptor [K04576]
  crhr1 (134075819): corticotropin releasing hormone receptor 1 [K04578]
  134077158: corticotropin releasing hormone receptor 1 [K04578]
  crhr2 (134072908): corticotropin releasing hormone receptor 2 [K04579]
  gipr (134099232): gastric inhibitory polypeptide receptor [K04580]
  134069680: glucagon receptor [K04583]
  gcgrb (134077157): glucagon receptor [K04583]
  gcgra (134077561): glucagon receptor [K04583]
  ghrhrl (134102385): growth hormone releasing hormone receptor [K04584]
  pth3r (134069693): parathyroid hormone receptor 1 [K04585]
  pth1r (134099588): parathyroid hormone receptor 1 [K04585]
  vipr1b (134066238): vasoactive intestinal peptide receptor 1 [K04589]
  ghrhr2 (134069612): vasoactive intestinal peptide receptor 1 [K04589]
  vipr1a (134072571): vasoactive intestinal peptide receptor 1 [K04589]
  ghrhra (134100338): vasoactive intestinal peptide receptor 1 [K04589]
  gnai1 (134061933): guanine nucleotide-binding protein G(i) subunit alpha [K04630]
  gnai3 (134087149): guanine nucleotide-binding protein G(i) subunit alpha [K04630]
  134091803: guanine nucleotide-binding protein G(i) subunit alpha [K04630]
  gnai2b (134093006): guanine nucleotide-binding protein G(i) subunit alpha [K04630]
  gnaia (134093677): guanine nucleotide-binding protein G(i) subunit alpha [K04630]
  134076387: guanine nucleotide-binding protein G(s) subunit alpha [K04632]
  gnas (134092392): guanine nucleotide-binding protein G(s) subunit alpha [K04632]
  134100460: guanine nucleotide-binding protein G(q) subunit alpha [K04634]
  gna11b (134072252): guanine nucleotide-binding protein subunit alpha-11 [K04635]
  gna13a (134069914): guanine nucleotide-binding protein subunit alpha-13 [K04639]
  gna13b (134077237): guanine nucleotide-binding protein subunit alpha-13 [K04639]
  134061899: bone morphogenetic protein receptor type-1A-like [K04673; EC 2.7.11.30]
  bmpr1aa (134063663): (RefSeq) bone morphogenetic protein receptor, type IAa [K04673; EC 2.7.11.30]
  acvr1l (134061498): (RefSeq) activin receptor type-1 [K04675; EC 2.7.11.30]
  134078247: activin receptor type-1-like [K04675; EC 2.7.11.30]
  smad1 (134060088): mothers against decapentaplegic homolog 1 [K04676]
  stat3 (134077414): signal transducer and activator of transcription 3 [K04692]
  mchr2b (134069120): melanin-concentrating hormone receptor 2 [K05054]
  mchr2a (134082284): melanin-concentrating hormone receptor 2 [K05054]
  lepr (134101934): (RefSeq) leptin receptor [K05062]
  epor (134076793): erythropoietin receptor [K05079]
  ghra (134060308): growth hormone receptor [K05080]
  134071343: growth hormone receptor [K05080]
  prlra (134100794): prolactin receptor [K05081]
  mpl (134101714): (RefSeq) thrombopoietin receptor isoform X1 [K05082]
  134068734: insulin-like growth factor 1 receptor isoform X1 [K05087; EC 2.7.10.1]
  igf1ra (134093870): (RefSeq) insulin-like growth factor 1a receptor [K05087; EC 2.7.10.1]
  134072895: cholecystokinin [K05226]
  ccka (134082206): cholecystokinin [K05226]
  pomca (134067500): proopiomelanocortin a [K05228]
  sst5 (134059439): somatostatin [K05237]
  sst1.1 (134099683): somatostatin [K05237]
  sst1.2 (134099952): somatostatin [K05237]
  134100449: arginine vasopressin [K05242]
  oxt (134100784): oxytocin-neurophysin 1 [K05243]
  gnrh3 (134063488): gonadotropin-releasing hormone [K05252]
  gnrh2 (134071042): gonadotropin-releasing hormone [K05252]
  134089486: gonadotropin-releasing hormone [K05252]
  trh (134076028): thyrotropin-releasing hormone [K05253]
  ghrl (134091820): ghrelin [K05254]
  crhb (134066020): corticotropin-releasing hormone [K05256]
  crha (134099977): corticotropin-releasing hormone [K05256]
  ucn3l (134062054): urocortin 2/3 [K05257]
  gip (134069970): gastric inhibitory polypeptide [K05258]
  134071036: glucagon [K05259]
  gcgb (134077756): glucagon [K05259]
  ghrh (134091759): growth hormone-releasing hormone [K05260]
  pth1b (134069450): parathyroid hormone [K05261]
  vip (134063827): vasoactive intestinal peptide [K05264]
  vipb (134087778): vasoactive intestinal peptide [K05264]
  mlnr (134099155): motilin receptor [K05266]
  prlh2 (134065648): prolactin-releasing peptide [K05269]
  lepb (134062601): leptin [K05424]
  lepa (134094144): leptin [K05424]
  epoa (134059665): erythropoietin [K05437]
  gh1 (134075821): growth hormone [K05438]
  smtla (134100103): growth hormone [K05438]
  prl2 (134062568): prolactin [K05439]
  134094402: prolactin [K05439]
  igf1 (134061915): insulin-like growth factor 1 [K05459]
  src (134087521): (RefSeq) proto-oncogene tyrosine-protein kinase Src isoform X1 [K05704; EC 2.7.10.2]
  134093087: proto-oncogene tyrosine-protein kinase Src-like isoform X1 [K05704; EC 2.7.10.2]
  134063994: dopamine receptor D5 [K05840]
  134064533: dopamine receptor D5 [K05840]
  drd5a (134069032): dopamine receptor D5 [K05840]
  drd6b (134070272): dopamine receptor D5 [K05840]
  plcb3 (134059400): phosphatidylinositol phospholipase C, beta [K05858; EC 3.1.4.11]
  plcb2 (134067483): phosphatidylinositol phospholipase C, beta [K05858; EC 3.1.4.11]
  plcb1 (134067978): phosphatidylinositol phospholipase C, beta [K05858; EC 3.1.4.11]
  plcb4a (134068058): phosphatidylinositol phospholipase C, beta [K05858; EC 3.1.4.11]
  134097887: phosphatidylinositol phospholipase C, beta [K05858; EC 3.1.4.11]
  plcb1l (134098332): phosphatidylinositol phospholipase C, beta [K05858; EC 3.1.4.11]
  itgav (134078341): (RefSeq) integrin alpha-V [K06487]
  134099731: integrin alpha-V-like [K06487]
  134069803: integrin beta-3-like [K06493]
  itgb3a (134077434): (RefSeq) integrin beta-3a [K06493]
  thpo (134069186): thrombopoietin [K06854]
  irs4b (134060131): insulin receptor substrate 2 [K07187]
  irs2b (134078441): insulin receptor substrate 2 [K07187]
  irs4a (134080824): insulin receptor substrate 2 [K07187]
  adipoqa (134066577): adiponectin [K07296]
  adipoqb (134102394): adiponectin [K07296]
  adipor2 (134062516): adiponectin receptor [K07297]
  adipor1b (134087353): adiponectin receptor [K07297]
  adipor1a (134092363): adiponectin receptor [K07297]
  stk11 (134063348): (RefSeq) serine/threonine-protein kinase STK11 isoform X1 [K07298; EC 2.7.11.1]
  134064154: cGMP-dependent protein kinase 1-like [K07376; EC 2.7.11.12]
  prkg1b (134070125): (RefSeq) cGMP-dependent protein kinase 1 [K07376; EC 2.7.11.12]
  prkg1l (134088570): (RefSeq) cGMP-dependent protein kinase 1 isoform X1 [K07376; EC 2.7.11.12]
  134100645: cGMP-dependent protein kinase 1-like [K07376; EC 2.7.11.12]
  gnb3b (134072732): guanine nucleotide-binding protein G(I)/G(S)/G(T) subunit beta-3b [K07825]
  134079149: rap guanine nucleotide exchange factor 4-like [K08014]
  134061761: islet amyloid polypeptide [K08039]
  134099610: adenylate cyclase 1 [K08041; EC 4.6.1.1]
  adcy1a (134101615): adenylate cyclase 1 [K08041; EC 4.6.1.1]
  adcy2b (134072813): adenylate cyclase 2 [K08042; EC 4.6.1.1]
  adcy2a (134082265): adenylate cyclase 2 [K08042; EC 4.6.1.1]
  adcy3a (134082473): adenylate cyclase 3 [K08043; EC 4.6.1.1]
  134098509: adenylate cyclase 3 [K08043; EC 4.6.1.1]
  adcy5 (134078426): adenylate cyclase 5 [K08045; EC 4.6.1.1]
  adcy6a (134087306): adenylate cyclase 6 [K08046; EC 4.6.1.1]
  adcy6b (134087645): adenylate cyclase 6 [K08046; EC 4.6.1.1]
  adcy7 (134096116): adenylate cyclase 7 [K08047; EC 4.6.1.1]
  si:ch211-132f19.7 (134067052): adenylate cyclase 8 [K08048; EC 4.6.1.1]
  si:dkey-206f10.1 (134097467): adenylate cyclase 8 [K08048; EC 4.6.1.1]
  adcy8 (134100006): adenylate cyclase 8 [K08048; EC 4.6.1.1]
  134067564: MFS transporter, MCT family, solute carrier family 16 (monocarboxylic acid transporters), member 10 [K08187]
  slc16a10 (134097625): MFS transporter, MCT family, solute carrier family 16 (monocarboxylic acid transporters), member 10 [K08187]
  thrb (134073208): thyroid hormone receptor beta [K08362]
  lhb (134063617): lutropin subunit beta [K08521]
  134060208: glycoprotein hormones alpha chain [K08522]
  cga (134067745): glycoprotein hormones alpha chain [K08522]
  esr1 (134097245): estrogen receptor alpha [K08550]
  134067777: estrogen receptor beta [K08551]
  esr2a (134097319): estrogen receptor beta [K08551]
  appl1 (134091933): DCC-interacting protein 13 alpha [K08733]
  slco1c1 (134062662): solute carrier organic anion transporter family member 1C1 [K08747]
  134094560: solute carrier organic anion transporter family member 1C1-like [K08747]
  agt (134063781): angiotensinogen [K09821]
  134069610: signal transducer and activator of transcription 5B [K11224]
  stat5a (134077415): signal transducer and activator of transcription 5B [K11224]
  gucy2cb (134069703): (RefSeq) guanylyl cyclase C [K12320; EC 4.6.1.2]
  gucy2ca (134076092): (RefSeq) guanylyl cyclase C [K12320; EC 4.6.1.2]
  npr1a (134072947): (RefSeq) atrial natriuretic peptide receptor 1 [K12323; EC 4.6.1.2]
  npr1b (134082610): (RefSeq) atrial natriuretic peptide receptor 1 [K12323; EC 4.6.1.2]
  134060462: atrial natriuretic peptide receptor 1-like [K12324; EC 4.6.1.2]
  npr2 (134100564): (RefSeq) atrial natriuretic peptide receptor 2 [K12324; EC 4.6.1.2]
  134101624: atrial natriuretic peptide receptor 2-like [K12324; EC 4.6.1.2]
  npr3 (134088984): atrial natriuretic peptide clearance receptor [K12325]
  134094183: calcitonin [K12332]
  calca (134095956): calcitonin [K12332]
  nppa (134087193): natriuretic peptide A [K12334]
  nppal (134087190): natriuretic peptide C [K12336]
  nppc (134102325): natriuretic peptide C [K12336]
  nos1 (134089503): nitric-oxide synthase, brain [K13240; EC 1.14.13.39]
  bmpr1bb (134071340): (RefSeq) bone morphogenetic protein receptor, type IBb [K13578; EC 2.7.11.30]
  bmpr1ba (134088813): (RefSeq) bone morphogenetic protein receptor type-1B [K13578; EC 2.7.11.30]
  igf2b (134093420): insulin-like growth factor 2 [K13769]
  134095408: insulin-like growth factor 2 [K13769]
  slc40a1 (134078552): solute carrier family 40 (iron-regulated transporter), member 1 [K14685]
  si:ch211-254p10.2 (134083456): solute carrier family 40 (iron-regulated transporter), member 1 [K14685]
  hephl1b (134080733): hephaestin [K14735; EC 1.16.3.1]
  134100213: hephaestin [K14735; EC 1.16.3.1]
  pdyn (134086935): proenkephalin B (prodynorphin) [K15840]
  irs1 (134099292): insulin receptor substrate 1 [K16172]
  smad5 (134068694): mothers against decapentaplegic homolog 5 [K16790]
  smad9 (134080156): mothers against decapentaplegic homolog 9 [K16791]
  dio2 (134067507): type II thyroxine 5'-deiodinase [K17904; EC 1.21.99.4]
  134064382: cGMP-dependent protein kinase 2 [K19477; EC 2.7.11.12]
  prkg2 (134089453): (RefSeq) cGMP-dependent protein kinase 2 [K19477; EC 2.7.11.12]
  prkg3 (134097472): (RefSeq) cGMP-dependent protein kinase 1 [K19477; EC 2.7.11.12]
  hamp (134082688): hepcidin [K23106]
  ucn1 (134098071): urocortin [K23142]
  134087103: guanylate cyclase activator 2 [K25556]
  si:ch211-220m17.5 (134092300): guanylate cyclase activator 2 [K25556]
  134092305: guanylate cyclase activator 2 [K25556]

This pathway is Hormone signaling - Sardina pilchardus (sardine).
KEGG pathway spil04081
Class: Environmental Information Processing > Signaling molecules and interaction
